A KEGG organism pathway
Organism: Drosophila melanogaster (fruit fly) (Eukaryotes > Animals > Insects > Diptera)
Derived from the reference map by orthology, which does not show that the pathway is active here.

[Interactions and regulation (reference wiring, genes placed by orthology)]
  The complex of dco + Bdbt phosphorylates per.
  per activates the complex of tim + dco + per.
  The complex of tim + dco + per changes state to the complex of dco + per + tim.
  The complex of dco + per + tim changes state to the complex of dco + per.
  The complex of dco + per inhibits the complex of cyc + Clk.
  The complex of cyc + Clk induces expression of per, cwo, vri, Pdp1 and tim.
  Pdp1 induces expression of Clk and cyc.
  vri represses expression of Clk and cyc.
  tim activates the complex of tim + dco + per.
  The complex of Hez/Lsm12a + Atx2 + tyf indirectly activates per.
  sgg/gskt phosphorylates tim.

[Genes]
  vri (Dmel_CG14029): vrille, isoform D [K12114]
  Hez (Dmel_CG14164): hezron, isoform B [K23643]
  Lsm12a (Dmel_CG15735): LSM12 homolog a [K23643]
  cwo (Dmel_CG17100): clockwork orange, isoform A [K27237]
  Bdbt (Dmel_CG17282): bride of doubletime [K27238]
  Pdp1 (Dmel_CG17888): PAR-domain protein 1, isoform L [K09057]
  dco (Dmel_CG2048): discs overgrown, isoform D [K08960; EC 2.7.11.1]
  sgg (Dmel_CG2621): shaggy, isoform B [K03083; EC 2.7.11.26]
  per (Dmel_CG2647): period, isoform B [K02633]
  gskt (Dmel_CG31003): gasket [K03083; EC 2.7.11.26]
  tim (Dmel_CG3234): timeless, isoform P [K12074]
  tyf (Dmel_CG4857): twenty-four, isoform C [K23644]
  Atx2 (Dmel_CG5166): Ataxin-2, isoform B [K23625]
  Clk (Dmel_CG7391): clock, isoform D [K02223; EC 2.3.1.48]
  cyc (Dmel_CG8727): cycle [K02296]

The pathway described above: Circadian rhythm - fly - Drosophila melanogaster (fruit fly)
KEGG pathway dme04711
Class: Organismal Systems > Environmental adaptation

Circadian rhythm is an internal biological clock, which enables to sustain an approximately 24-hour rhythm in the absence of environmental cues. In the fruit fly Drosophila melanogaster, seven genes that contribute to the central clock function are known: period (per), timeless (tim), Clock (Clk), cycle (cyc), vrille (vri), double-time (dbt), and shaggy (sgg). The core of the circadian clock consists of molecular feedback loops where per and tim gene products (PER and TIM proteins) eventually turn off their own transcription. The CLK/CYC heterodimer activates transcription of per and tim genes, while the PER and TIM repressor proteins accumulate in the cytoplasm. After nuclear entry of PER and TIM, transcription is inhibited by direct binding of the PER/TIM heterodimer to the CLK/CYC heterodimer. This shutoff lasts until the PER and TIM proteins are degraded allowing a new round of transcription to occur.

[References]
  Panda S et al. Circadian rhythms from flies to human. Nature 417:329-35 (2002) doi:10.1038/417329a
  Harmer SL et al. Molecular bases of circadian rhythms. Annu Rev Cell Dev Biol 17:215-53 (2001) doi:10.1146/annurev.cellbio.17.1.215
  Young MW and Kay SA. Time zones: a comparative genetics of circadian clocks. Nat Rev Genet 2:702-15 (2001) doi:10.1038/35088576
  Cyran SA et al. vrille, Pdp1, and dClock form a second feedback loop in the Drosophila circadian clock. Cell 112:329-41 (2003) doi:10.1016/S0092-8674(03)00074-6
  Helfrich-Forster C. The circadian system of Drosophila melanogaster and its light input pathways. Zoology (Jena) 105:297-312 (2002) doi:10.1078/0944-2006-00074
  Stanewsky R. Genetic analysis of the circadian system in Drosophila melanogaster and mammals. J Neurobiol 54:111-47 (2003) doi:10.1002/neu.10164
  Lee J et al. LSM12 and ME31B/DDX6 Define Distinct Modes of Posttranscriptional Regulation by ATAXIN-2 Protein Complex in Drosophila Circadian Pacemaker Neurons. Mol Cell 66:129-140.e7 (2017) doi:10.1016/j.molcel.2017.03.004
